Pathway: Ovarian steroidogenesis - Peromyscus maniculatus bairdii (prairie deer mouse)
KEGG pathway pmav04913
Organism: Peromyscus maniculatus bairdii (prairie deer mouse) (Eukaryotes > Animals > Mammals > Rodents)
The steps and any description are KEGG's general ones. This genome's genes are matched to them by orthology.
Only part of this genome's gene assignments is listed here.
Class: Organismal Systems > Endocrine system

[Interactions and regulation (reference wiring, genes placed by orthology)]
Cga activates Lhcgr.
Adcy1 group (Adcy1, Adcy2, Adcy3, Adcy4, Adcy5, Adcy6, Adcy7, Adcy8, Adcy9) activates 3',5'-Cyclic AMP.
3',5'-Cyclic AMP activates Prkaca/Prkacb, Pla2g4e group (Pla2g4e, Pla2g4a, Pla2g4d, Pla2g4b, Pla2g4f) and 102928873 [ACOT1_2_4].
Prkaca/Prkacb indirectly induces expression of Star.
Ins activates Insr.
Igf1 activates Igf1r.
Cga activates Fshr.
Prkaca/Prkacb indirectly induces expression of Hsd17b2/102909418 [AKR1C3] and Hsd17b1/Hsd17b7.

[Genes]
Hsd17b1 (102917818): 17beta-estradiol 17-dehydrogenase [K00044; EC 1.1.1.62]
Alox5 (102909483): arachidonate 5-lipoxygenase [K00461; EC 1.13.11.34]
Cyp11a1 (102905324): cholesterol monooxygenase (side-chain-cleaving) [K00498; EC 1.14.15.6]
102928873: peroxisomal succinyl-coenzyme A thioesterase [K01068; EC 3.1.2.2]
102909418: aldo-keto reductase family 1 member C3 [K04119; EC 1.1.1.51, 1.1.1.188, 1.1.1.213, 1.1.1.357]
Fshr (102925399): follicle stimulating hormone receptor [K04247]
Lhcgr (102925710): lutropin-choriogonadotropic hormone receptor [K04248]
Prkaca (102906259): (RefSeq) cAMP-dependent protein kinase catalytic subunit alpha isoform X1 [K04345; EC 2.7.11.11]
Prkacb (102911827): (RefSeq) cAMP-dependent protein kinase catalytic subunit beta isoform X1 [K04345; EC 2.7.11.11]
Ins (102928305): insulin [K04526]
Insr (102928259): (RefSeq) insulin receptor isoform X1 [K04527; EC 2.7.10.1]
Igf1r (102917869): (RefSeq) insulin-like growth factor 1 receptor isoform X1 [K05087; EC 2.7.10.1]
Igf1 (102916315): insulin-like growth factor 1 [K05459]
Cyp1a1 (102907986): cytochrome P450 family 1 subfamily A1 [K07408; EC 1.14.14.1]
Cyp1b1 (102906854): cytochrome P450 family 1 subfamily B1 [K07410; EC 1.14.14.1]
102903374: cytochrome P450 2J4-like isoform X5 [K07418; EC 1.14.14.1, 1.14.14.73, 1.14.14.74, 1.14.14.75]
Adcy1 (102907490): adenylate cyclase 1 [K08041; EC 4.6.1.1]
Adcy2 (102910192): adenylate cyclase 2 [K08042; EC 4.6.1.1]
Adcy3 (102929035): adenylate cyclase 3 [K08043; EC 4.6.1.1]
Adcy4 (102916432): adenylate cyclase 4 [K08044; EC 4.6.1.1]
Adcy5 (102925762): adenylate cyclase 5 [K08045; EC 4.6.1.1]
Adcy6 (102911359): adenylate cyclase 6 [K08046; EC 4.6.1.1]
Adcy7 (102912717): adenylate cyclase 7 [K08047; EC 4.6.1.1]
Adcy8 (102916089): adenylate cyclase 8 [K08048; EC 4.6.1.1]
Adcy9 (102903436): adenylate cyclase 9 [K08049; EC 4.6.1.1]
Cga (102914613): glycoprotein hormones alpha chain [K08522]
Ptgs2 (102923319): prostaglandin-endoperoxide synthase 2 [K11987; EC 1.14.99.1]
Hsd17b2 (102923544): 17beta-estradiol 17-dehydrogenase / 3alpha(17beta)-hydroxysteroid dehydrogenase (NAD+) [K13368; EC 1.1.1.62, 1.1.1.239]
Hsd17b7 (102915438): 17beta-estradiol 17-dehydrogenase / 3beta-hydroxysteroid 3-dehydrogenase [K13373; EC 1.1.1.62, 1.1.1.270]
Scarb1 (102921078): scavenger receptor class B, member 1 [K13885]
Pla2g4e (102908185): cytosolic phospholipase A2 [K16342; EC 3.1.1.4]
Pla2g4a (102923628): cytosolic phospholipase A2 [K16342; EC 3.1.1.4]
Pla2g4d (102927965): cytosolic phospholipase A2 [K16342; EC 3.1.1.4]
Pla2g4b (102928547): cytosolic phospholipase A2 [K16342; EC 3.1.1.4]
Pla2g4f (102928692): cytosolic phospholipase A2 [K16342; EC 3.1.1.4]
Bmp6 (102919754): bone morphogenetic protein 6 [K16620]
Star (102923328): steroidogenic acute regulatory protein, mitochondrial [K16931]
